# PCBP1
Organism: Homo sapiens
Evidence: text mining, prediction, high-throughput screens or automatic expansion of pathway diagrams; not curated as such by hand
Identifier: Q15365
Protein name: Poly(rC)-binding protein 1

Text-mined or predicted regulation:
CDK2 (Cyclin-dependent kinase 2) acts on PCBP1 [NetworKIN; PMID 17570479]
E2F4 (Transcription factor E2F4) regulates transcription of PCBP1 [HTRIdb, PAZAR, DoRothEA confidence D; PMID 17531812]
HIF1A (Hypoxia-inducible factor 1-alpha) regulates transcription of PCBP1 [HTRIdb, PAZAR, DoRothEA confidence D; PMID 19828020]
TFCP2 (Alpha-globin transcription factor CP2) induces transcription of PCBP1 [ExTRI; PMID 18453338]
Transcription factors without a cited paper, each regulates transcription of PCBP1: ADNP, ARID2, ARID3A, ATF1, ATF2, ATF7, BACH1, BHLHE40, BMAL1, CDX2, CEBPB, CEBPD, CLOCK, CREB1, CREB3L1, CREM, CUX1, CXXC4, E2F5, ESRRA, ETV1, ETV4, FLI1, FOSL1, FOXM1, FOXP2, GABPA, GATA1, GATA6, GFI1B, GTF2B, HBP1, HINFP, HMBOX1, HMGN3, HNF4G, IKZF1, IRF1, IRF2, IRF4, IRF9, JUN, JUNB, JUND, KDM5B, KLF1, KLF13, KLF5, KLF6, MAF, MAFB, MAFF, MAFG, MAFK, MAZ, MBD1, MEIS1, MEIS2, MNT, MYB, MYBL2, MYNN, NCOA1, NEUROD1, NFE2, NFE2L1, NFE2L2, NFYA, NR2F1, NR2F2, NR2F6, NR4A1, NRF1, PAX5, PBX2, PKNOX1, POU2F2, PROX1, REST, RUNX1, RXRA, SMAD1, SMAD3, SMAD5, SNAI2, SOX6, SOX9, SP1, SP4, SPI1, SPIB, SREBF1, SRF, STAT1, STAT5A, STAT5B, TAL1, TBP, TBX21, TCF3, TCF7, TCF7L2, TEAD2, TERF1, TFAP4, TFDP1, TGIF2, USF1, USF2, YY1, ZBED1, ZBTB11, ZC3H8, ZEB1, ZEB2, ZFX, ZHX1, ZHX2, ZKSCAN1, ZNF175, ZNF197, ZNF207, ZNF24, ZNF263, ZNF318, ZNF384, ZNF584, ZNF589, ZNF639, ZNF644 [ReMap, DoRothEA confidence D]; ATF3, E2F6, KLF4, MXI1, NR2C2 [JASPAR, ReMap, DoRothEA confidence C]; CEBPA, E2F1, EGR1, ETS1, HNF4A, MITF, TFAP2C [PAZAR, ReMap, DoRothEA confidence B]; CREB3, FOXK2, RELA, STAT3, ZBTB7A, ZNF143, ZNF83 [ARACNe-GTEx, ReMap, DoRothEA confidence C]; CTCF, FOS [PAZAR, DoRothEA confidence D]; ELF1, MAX [HOCOMOCO, JASPAR, ReMap, DoRothEA confidence C]; FOXA1 [ENCODE-proximal, PAZAR, DoRothEA confidence D]; FOXA2 [ENCODE-proximal, ReMap, DoRothEA confidence D]; MYC [ENCODE-proximal, JASPAR, ReMap, DoRothEA confidence C]; VDR [HOCOMOCO, PAZAR, ReMap, DoRothEA confidence B]
Phosphorylation at Ser190 by CDK2 [KEA; PMID 17570479]